L-methionine biosynthesis via salvage pathway in Fodinibius salipaludis

Class: Amino-acid biosynthesis. Proteins placed by automatic annotation (unreviewed entries).

Sub-pathway: L-methionine from S-methyl-5-thio-alpha-D-ribose 1-phosphate
Step 1 of 6: S-methyl-5-thioribose-1-phosphate isomerase (EC 5.3.1.23). Genes: mtnA (CK503_10845, A0A2A2G9F9)
  5-(methylsulfanyl)-alpha-D-ribose 1-phosphate = 5-(methylsulfanyl)-D-ribulose 1-phosphate [RHEA:19989]
